Organism: Saliterribacillus persicus. Proteins placed by automatic annotation (unreviewed entries).

Sub-pathway: L-tryptophan from chorismate
Step 1 of 5: anthranilate synthase (EC 4.1.3.27). Genes: trpE (DFR57_101431, A0A368YBR2)
  chorismate + L-glutamine = anthranilate + pyruvate + L-glutamate + H(+) [RHEA:21732]
Step 2 of 5: anthranilate phosphoribosyltransferase (EC 2.4.2.18). Genes: trpD (DFR57_101429, A0A368YBD0)
  N-(5-phospho-beta-D-ribosyl)anthranilate + diphosphate = 5-phospho-alpha-D-ribose 1-diphosphate + anthranilate [RHEA:11768]
Step 3 of 5: phosphoribosylanthranilate isomerase (EC 5.3.1.24). Genes: trpF (DFR57_101427, A0A368YBB7)
  N-(5-phospho-beta-D-ribosyl)anthranilate = 1-(2-carboxyphenylamino)-1-deoxy-D-ribulose 5-phosphate [RHEA:21540]
Step 4 of 5: indole-3-glycerol-phosphate synthase (EC 4.1.1.48). Genes: trpC (DFR57_101428, A0A368YBH7)
  1-(2-carboxyphenylamino)-1-deoxy-D-ribulose 5-phosphate + H(+) = (1S,2R)-1-C-(indol-3-yl)glycerol 3-phosphate + CO2 + H2O [RHEA:23476]
Step 5 of 5: tryptophan synthase (EC 4.2.1.20). Genes: trpB (DFR57_105205, A0A368XVA6), trpB (DFR57_101426, A0A368YBB3), trpA (DFR57_101425, A0A368YCZ7)
  (1S,2R)-1-C-(indol-3-yl)glycerol 3-phosphate + L-serine = D-glyceraldehyde 3-phosphate + L-tryptophan + H2O [RHEA:10532]

Pathway: L-tryptophan biosynthesis (amino-acid biosynthesis) in Saliterribacillus persicus.
